Sulfur metabolism in Pelodiscus sinensis

Class: Energy metabolism. Proteins placed by automatic annotation (unreviewed entries).

Member: sulfite oxidase (EC 1.8.3.1). Genes: ENSPSIG00000003071.1 (K7F586)
  sulfite + O2 + H2O = sulfate + H2O2 [RHEA:24600]
